Organism: Populus trichocarpa
Source: MapMan bin assignment (PLAZA 5.0)

Genes assigned to this bin (1):
- LOC7459793 (uncharacterized LOC7459793)

MapMan bin: Nucleotide metabolism > purines > ribonucleotide (RN) anabolism > bifunctional 5-aminoimidazole-4-carboxamide RN transformylase and IMP cyclohydrolase
Identifier: 6.1.1.9
Parent bin: Nucleotide metabolism > purines > ribonucleotide (RN) anabolism
